Glycolysis in Natrinema limicola JCM 13563

Class: Carbohydrate degradation. Proteins placed by automatic annotation (unreviewed entries).

Sub-pathway: D-glyceraldehyde 3-phosphate and glycerone phosphate from D-glucose
Step 2 of 4: glucose-6-phosphate isomerase (EC 5.3.1.9). Genes: pgi (C476_01357, M0CS76)
  alpha-D-glucose 6-phosphate = beta-D-fructose 6-phosphate [RHEA:11816]

Sub-pathway: D-glyceraldehyde 3-phosphate from glycerone phosphate
Step 1 of 1: triose-phosphate isomerase (EC 5.3.1.1). Genes: tpiA (C476_09458, M0CDQ2)
  D-glyceraldehyde 3-phosphate = dihydroxyacetone phosphate [RHEA:18585]

Sub-pathway: pyruvate from D-glyceraldehyde 3-phosphate
Step 1 of 5: glyceraldehyde-3-phosphate dehydrogenase (phosphorylating) (EC 1.2.1.12); glyceraldehyde-3-phosphate dehydrogenase (NAD(P)(+)) (phosphorylating) (EC 1.2.1.59). Genes: gap (C476_00227, M0CRD7)
  D-glyceraldehyde 3-phosphate + phosphate + NAD(+) = (2R)-3-phospho-glyceroyl phosphate + NADH + H(+) [RHEA:10300]
  D-glyceraldehyde 3-phosphate + phosphate + NADP(+) = (2R)-3-phospho-glyceroyl phosphate + NADPH + H(+) [RHEA:10296]
Step 2 of 5: phosphoglycerate kinase (EC 2.7.2.3). Genes: pgk (C476_04515, M0CNL8), pgk (C476_03227, M0CRY0)
  (2R)-3-phosphoglycerate + ATP = (2R)-3-phospho-glyceroyl phosphate + ADP [RHEA:14801]
Step 3 of 5: phosphoglycerate mutase (2,3-diphosphoglycerate-dependent) (EC 5.4.2.11); phosphoglycerate mutase (2,3-diphosphoglycerate-independent) (EC 5.4.2.12). Genes: gpmI (C476_02182, M0CPL6)
  (2R)-2-phosphoglycerate = (2R)-3-phosphoglycerate [RHEA:15901]
Step 4 of 5: phosphopyruvate hydratase (EC 4.2.1.11). Genes: eno (C476_11318, M0CBQ0)
  (2R)-2-phosphoglycerate = phosphoenolpyruvate + H2O [RHEA:10164]
Step 5 of 5: pyruvate kinase (EC 2.7.1.40). Genes: C476_01012 (M0CUB6)
  pyruvate + ATP = phosphoenolpyruvate + ADP + H(+) [RHEA:18157]
